Peptidoglycan biosynthesis in Rhodobacter aestuarii

Class: Cell wall biogenesis. Proteins placed by automatic annotation (unreviewed entries).

Member: D-alanine--D-alanine ligase (EC 6.3.2.4). Genes: ddl (SAMN05421580_10146, A0A1N7IVQ5)
  2 D-alanine + ATP = D-alanyl-D-alanine + ADP + phosphate + H(+) [RHEA:11224]
Member: UDP-N-acetylmuramate dehydrogenase (EC 1.3.1.98). Genes: murB (SAMN05421580_10145, A0A1N7IVU5)
  UDP-N-acetyl-alpha-D-muramate + NADP(+) = UDP-N-acetyl-3-O-(1-carboxyvinyl)-alpha-D-glucosamine + NADPH + H(+) [RHEA:12248]
Member: glutamate racemase (EC 5.1.1.3). Genes: murI (SAMN05421580_107236, A0A1N7NFT9)
  L-glutamate = D-glutamate [RHEA:12813]
Member: UDP-N-acetylmuramoyl-L-alanine--D-glutamate ligase (EC 6.3.2.9). Genes: murD (SAMN05421580_10133, A0A1N7IVA0)
  UDP-N-acetyl-alpha-D-muramoyl-L-alanine + D-glutamate + ATP = UDP-N-acetyl-alpha-D-muramoyl-L-alanyl-D-glutamate + ADP + phosphate + H(+) [RHEA:16429]
Member: UDP-N-acetylglucosamine 1-carboxyvinyltransferase (EC 2.5.1.7). Genes: murA (SAMN05421580_11010, A0A1N7PH96)
  phosphoenolpyruvate + UDP-N-acetyl-alpha-D-glucosamine = UDP-N-acetyl-3-O-(1-carboxyvinyl)-alpha-D-glucosamine + phosphate [RHEA:18681]
Member: UDP-N-acetylmuramate--L-alanine ligase (EC 6.3.2.8). Genes: murC (SAMN05421580_10142, A0A1N7IVK6)
  UDP-N-acetyl-alpha-D-muramate + L-alanine + ATP = UDP-N-acetyl-alpha-D-muramoyl-L-alanine + ADP + phosphate + H(+) [RHEA:23372]
Member: UDP-N-acetylmuramoyl-L-alanyl-D-glutamate--2,6-diaminopimelate ligase (EC 6.3.2.13). Genes: murE (SAMN05421580_10129, A0A1N7IV50)
  UDP-N-acetyl-alpha-D-muramoyl-L-alanyl-D-glutamate + meso-2,6-diaminopimelate + ATP = UDP-N-acetyl-alpha-D-muramoyl-L-alanyl-gamma-D-glutamyl-meso-2,6-diaminopimelate + ADP + phosphate + H(+) [RHEA:23676]
Member: peptidoglycan glycosyltransferase (EC 2.4.99.28). Genes: mrdB (SAMN05421580_10393, A0A1N7KWS9), mtgA (SAMN05421580_10411, A0A1N7LD74), SAMN05421580_104190 (A0A1N7LND3), SAMN05421580_104266 (A0A1N7LS62), SAMN05421580_108162 (A0A1N7NV10)
  [GlcNAc-(1->4)-Mur2Ac(oyl-L-Ala-gamma-D-Glu-L-Lys-D-Ala-D-Ala)](n)-di-trans,octa-cis-undecaprenyl diphosphate + beta-D-GlcNAc-(1->4)-Mur2Ac(oyl-L-Ala-gamma-D-Glu-L-Lys-D-Ala-D-Ala)-di-trans,octa-cis-undecaprenyl diphosphate = [GlcNAc-(1->4)-Mur2Ac(oyl-L-Ala-gamma-D-Glu-L-Lys-D-Ala-D-Ala)](n+1)-di-trans,octa-cis-undecaprenyl diphosphate + di-trans,octa-cis-undecaprenyl diphosphate + H(+) [RHEA:23708]
Member: UDP-N-acetylmuramoyl-tripeptide--D-alanyl-D-alanine ligase (EC 6.3.2.10). Genes: murF (SAMN05421580_10130, A0A1N7IV94)
  D-alanyl-D-alanine + UDP-N-acetyl-alpha-D-muramoyl-L-alanyl-gamma-D-glutamyl-meso-2,6-diaminopimelate + ATP = UDP-N-acetyl-alpha-D-muramoyl-L-alanyl-gamma-D-glutamyl-meso-2,6-diaminopimeloyl-D-alanyl-D-alanine + ADP + phosphate + H(+) [RHEA:28374]
Member: phospho-N-acetylmuramoyl-pentapeptide-transferase (EC 2.7.8.13). Genes: mraY (SAMN05421580_10131, A0A1N7IVE8)
  UDP-N-acetyl-alpha-D-muramoyl-L-alanyl-gamma-D-glutamyl-meso-2,6-diaminopimeloyl-D-alanyl-D-alanine + di-trans,octa-cis-undecaprenyl phosphate = di-trans,octa-cis-undecaprenyl diphospho-N-acetyl-alpha-D-muramoyl-L-alanyl-D-glutamyl-meso-2,6-diaminopimeloyl-D-alanyl-D-alanine + UMP [RHEA:28386]
Member: undecaprenyldiphospho-muramoylpentapeptide beta-N-acetylglucosaminyltransferase (EC 2.4.1.227). Genes: murG (SAMN05421580_10141, A0A1N7IVM8)
  di-trans,octa-cis-undecaprenyl diphospho-N-acetyl-alpha-D-muramoyl-L-alanyl-D-glutamyl-meso-2,6-diaminopimeloyl-D-alanyl-D-alanine + UDP-N-acetyl-alpha-D-glucosamine = di-trans,octa-cis-undecaprenyl diphospho-[N-acetyl-alpha-D-glucosaminyl-(1->4)]-N-acetyl-alpha-D-muramoyl-L-alanyl-D-glutamyl-meso-2,6-diaminopimeloyl-D-alanyl-D-alanine + UDP + H(+) [RHEA:31227]
Other members. Genes: SAMN05421580_101632 (A0A1N7JDM9), SAMN05421580_107137 (A0A1N7NB07), murJ (SAMN05421580_107172, A0A1N7NCP2), SAMN05421580_108201 (A0A1N7NX20), SAMN05421580_109164 (A0A1N7P9N3), SAMN05421580_11172 (A0A1N7PU85), SAMN05421580_11251 (A0A1N7Q0H9), SAMN05421580_11421 (A0A1N7Q8J8), SAMN05421580_11423 (A0A1N7Q8Q6)
